One subsystem of Gut microbiome atlas model msp_0489, a genome-scale metabolic model of unclassified Blautia (metagenomic species pangenome msp_0489): 7 reactions.
The model file names no subsystems; reactions are grouped by the subsystem or pathway that their identifiers have in BiGG, VMH, KEGG or MetaCyc, so a group may be only a fragment of its pathway.

- Coenzyme F420 + H2 -> Reduced coenzyme F420 in the cytosol. Hydrogen:(acceptor) oxidoreductase (EC 1.12.98.1), no gene assigned.
- H2O + CO + Oxidizedferredoxin <-> CO2 + 3 H+ + Reducedferredoxin in the cytosol. carbon-monoxide,water:ferredoxin oxidoreductase (EC 1.2.7.4), no gene assigned.
- H2O + Formylmethanofuran <-> Formate + Methanofuran in the cytosol. rxn07849 (EC 1.2.99.5), no gene assigned.
- NADP + Formate -> NADPH + CO2 in the cytosol. Formate:NADP+ oxidoreductase (EC 1.2.1.43), no gene assigned.
- ATP + D-fructose-6-phosphate -> ADP + D-fructose-1,6-bisphosphate in the cytosol. ATP:D-fructose-6-phosphate 1-phosphotransferase (EC 2.7.1.11), no gene assigned.
- H2O + D-fructose-1,6-bisphosphate -> Phosphate + H+ + D-fructose-6-phosphate in the cytosol. D-Fructose-1,6-bisphosphate 1-phosphohydrolase (EC 3.1.3.11), no gene assigned.
- D-fructose-1,6-bisphosphate <-> Glycerone-phosphate + Glyceraldehyde3-phosphate in the cytosol. D-Fructose-1,6-bisphosphate D-glyceraldehyde-3-phosphate-lyase (EC 4.1.2.13), no gene assigned.

Subsystem: Methane metabolism